A KEGG organism pathway
Organism: Leptonychotes weddellii (Weddell seal) (Eukaryotes > Animals > Mammals > Carnivora)
Projected from a reference pathway through KEGG orthologs, so not all of it need apply to this organism.

## Interactions and regulation (reference wiring, genes placed by orthology)
Key: -> activation, -| inhibition, => induced expression, =| repressed expression, --- binding, -+- dissociation, ..> indirect effect, -/- lost interaction, ... state change.
Estradiol-17beta --- ESR1/ESR2
Estradiol-17beta -> GPER1
GPER1 -> 102742813 [GNAS]/102743109 [GNAS]
102742813 [GNAS]/102743109 [GNAS] -> SRC; ADCY1 group (ADCY1, ADCY3, ADCY4, ADCY6, ADCY7, ADCY8, ADCY9, 102729355 [ADCY4])
SRC -> MMP2/MMP9
MMP2/MMP9 -> HBEGF
HBEGF -> HBEGF
ADCY1 group -> 3',5'-Cyclic AMP
3',5'-Cyclic AMP -> PRKACB/PRKACA
PRKACB/PRKACA -| RAF1
RAF1 -> MAP2K1/MAP2K2
MAP2K1/MAP2K2 -> MAPK1/MAPK3
MAPK1/MAPK3 -> ESR1/ESR2; CREB1 group (CREB1, ATF2, ATF4, CREB3L2, CREB3, CREB3L4, CREB3L3, CREB3L1, ATF6B) (phosphorylation)
ESR1/ESR2 --- FOS/JUN/SP1
the complex of NCOA1/NCOA2/NCOA3 + ESR1/ESR2 => BCL2; EBAG9; KRT35 group (KRT35, KRT18, KRT36, KRT23, KRT10, KRT39, 102745862 [KRT1], 102746826 [KRT1], 102748286 [KRT1]); CTSD; TFF1; PGR; GREB1
the complex of NCOA1/NCOA2/NCOA3 + ESR1/ESR2 => TFF1; PGR; TGFA; RARA
SHC1 group (SHC1, SHC2, SHC3, SHC4) -> GRB2
GRB2 -> SOS2/SOS1
SOS2/SOS1 -> HRAS group (HRAS, KRAS, NRAS, 115936553 [HRAS])
HRAS group -> RAF1
PIK3CB group (PIK3CB, PIK3CD, PIK3CA, PIK3R2, PIK3R3, PIK3R1) -> AKT3/AKT2/AKT1 (indirect effect)
POMC -> OPRM1
OPRM1 -> GNAI1 group (GNAI1, GNAI2, GNAI3, GNAO1)
GNAI1 group -> KCNJ3 group (KCNJ3, KCNJ6, KCNJ9, KCNJ5)
4-Aminobutanoate -> GABBR2/GABBR1/102743554 [GABBR]
GABBR2/GABBR1/102743554 [GABBR] -> GNAI1 group
GRM1 -> GNAQ
GNAQ -> PLCB1 group (PLCB1, PLCB2, PLCB3, PLCB4)
PLCB1 group -> Diacylglycerol; D-myo-Inositol 1,4,5-trisphosphate
D-myo-Inositol 1,4,5-trisphosphate -> ITPR1/ITPR2/ITPR3
Diacylglycerol -> PRKCD/102730196 [PRKCD]
PRKCD/102730196 [PRKCD] -> ADCY1 group
PRKACB/PRKACA -| KCNJ3 group
PRKACB/PRKACA -> CREB1 group (phosphorylation)
Calcium cation -> CALML5 group (CALML5, CALML4, CALM3, CALML6, CALM1, CALM2, 102726108 [CALM], 102736921 [CALM], 102736922 [CALM], 102738071 [CALM], 102738351 [CALM], 102750042 [CALM])
CALML5 group -> NOS3/102741156 [NOS3]
NOS3/102741156 [NOS3] -> Nitric oxide
Nitric oxide -> CREB1 group
Estradiol-17beta -> ESR1/ESR2
ESR1/ESR2 -> SRC
SRC -> PIK3CB group; HRAS group
AKT3/AKT2/AKT1 -> NOS3/102741156 [NOS3]

## Genes
PIK3CB (102738988): phosphatidylinositol 4,5-bisphosphate 3-kinase catalytic subunit beta isoform isoform X1 [K00922; EC 2.7.1.153]
PIK3CD (102743753): phosphatidylinositol 4,5-bisphosphate 3-kinase catalytic subunit delta isoform isoform X4 [K00922; EC 2.7.1.153]
PIK3CA (102749194): phosphatidylinositol 4,5-bisphosphate 3-kinase catalytic subunit alpha isoform [K00922; EC 2.7.1.153]
CTSD (102728100): cathepsin D [K01379; EC 3.4.23.5]
MMP2 (102726609): 72 kDa type IV collagenase [K01398; EC 3.4.24.24]
MMP9 (102732892): matrix metalloproteinase-9 [K01403; EC 3.4.24.35]
BCL2 (102744561): apoptosis regulator Bcl-2 [K02161]
102726108: calmodulin-like [K02183]
CALML5 (102726280): calmodulin-like protein 5 [K02183]
CALML4 (102730620): LOW QUALITY PROTEIN: calmodulin-like protein 4 [K02183]
CALM3 (102731712): calmodulin-3 [K02183]
CALML6 (102732458): calmodulin-like protein 6 [K02183]
CALM1 (102735924): calmodulin-1 [K02183]
102736921: calmodulin-like [K02183]
102736922: calmodulin-like [K02183]
102738071: calmodulin-like [K02183]
102738351: calmodulin-like [K02183]
CALM2 (102738889): calmodulin-2 [K02183]
102750042: calmodulin-like protein 3 [K02183]
PIK3R2 (102726443): phosphatidylinositol 3-kinase regulatory subunit beta [K02649]
PIK3R3 (102728383): phosphoinositide-3-kinase regulatory subunit alpha/beta/delta [K02649]
PIK3R1 (102751021): phosphatidylinositol 3-kinase regulatory subunit alpha isoform X1 [K02649]
HRAS (102735541): GTPase HRas [K02833]
115936553: GTPase HRas [K02833]
SOS2 (102741455): son of sevenless homolog 2 [K03099]
SOS1 (102745822): LOW QUALITY PROTEIN: son of sevenless homolog 1 [K03099]
102731213: heat shock cognate 71 kDa protein [K03283]
102733887: heat shock 70 kDa protein 1 [K03283]
HSPA1A (102734190): heat shock 70 kDa protein 1A [K03283]
102734494: heat shock 70 kDa protein 1-like [K03283]
102739252: heat shock cognate 71 kDa protein-like [K03283]
NSUN3 (102743766): LOW QUALITY PROTEIN: tRNA (cytosine(34)-C(5))-methyltransferase, mitochondrial [K03283]
102737467: heat shock protein HSP 90-alpha-like [K04079]
HSP90AB1 (102741337): heat shock protein HSP 90-beta [K04079]
102748431: LOW QUALITY PROTEIN: heat shock protein HSP 90-alpha-like [K04079]
OPRM1 (102737186): mu-type opioid receptor [K04215]
GPER1 (102737250): G-protein coupled estrogen receptor 1 [K04246]
PRKACB (102729236): cAMP-dependent protein kinase catalytic subunit beta isoform X1 [K04345; EC 2.7.11.11]
PRKACA (102735449): cAMP-dependent protein kinase catalytic subunit alpha isoform X1 [K04345; EC 2.7.11.11]
GRB2 (102743972): growth factor receptor-bound protein 2 [K04364]
RAF1 (102726914): RAF proto-oncogene serine/threonine-protein kinase isoform X1 [K04366; EC 2.7.11.1]
MAP2K1 (102750302): dual specificity mitogen-activated protein kinase kinase 1 [K04368; EC 2.7.12.2]
MAP2K2 (102745982): dual specificity mitogen-activated protein kinase kinase 2 [K04369; EC 2.7.12.2]
MAPK1 (102727849): mitogen-activated protein kinase 1 [K04371; EC 2.7.11.24]
MAPK3 (102730012): mitogen-activated protein kinase 3 [K04371; EC 2.7.11.24]
ATF4 (102744591): cyclic AMP-dependent transcription factor ATF-4 [K04374]
FOS (102727855): proto-oncogene protein c-fos [K04379]
JUN (102727222): transcription factor AP-1 [K04448]
ATF2 (102746508): cyclic AMP-dependent transcription factor ATF-2 isoform X1 [K04450]
AKT3 (102734291): RAC-gamma serine/threonine-protein kinase isoform X1 [K04456; EC 2.7.11.1]
AKT2 (102747309): RAC-beta serine/threonine-protein kinase isoform X1 [K04456; EC 2.7.11.1]
AKT1 (102749871): RAC-alpha serine/threonine-protein kinase isoform X2 [K04456; EC 2.7.11.1]
GNAO1 (102737331): guanine nucleotide-binding protein G(o) subunit alpha [K04534]
GRM1 (102733766): metabotropic glutamate receptor 1 [K04603]
GABBR2 (102741826): gamma-aminobutyric acid type B receptor subunit 2 [K04615]
102743554: gamma-aminobutyric acid type B receptor subunit 1-like [K04615]
GABBR1 (102749728): gamma-aminobutyric acid type B receptor subunit 1 [K04615]
GNAI1 (102726697): guanine nucleotide-binding protein G(i) subunit alpha-1 isoform X1 [K04630]
GNAI2 (102749575): guanine nucleotide-binding protein G(i) subunit alpha-2 [K04630]
GNAI3 (102750373): guanine nucleotide-binding protein G(i) subunit alpha [K04630]
102742813: guanine nucleotide-binding protein G(s) subunit alpha [K04632]
102743109: guanine nucleotide-binding protein G(s) subunit alpha [K04632]
GNAQ (102731450): guanine nucleotide-binding protein G(q) subunit alpha [K04634]
SP1 (102750952): transcription factor Sp1 [K04684]
ITPR1 (102739407): inositol 1,4,5-trisphosphate receptor type 1 [K04958]
ITPR2 (102735685): inositol 1,4,5-trisphosphate receptor type 2 [K04959]
ITPR3 (102745629): inositol 1,4,5-trisphosphate receptor type 3 [K04960]
KCNJ3 (102746672): potassium inwardly-rectifying channel subfamily J member 3 [K04997]
KCNJ5 (102731031): potassium inwardly-rectifying channel subfamily J member 5 [K04999]
KCNJ6 (102733832): G protein-activated inward rectifier potassium channel 2 [K05000]
KCNJ9 (102747717): potassium inwardly-rectifying channel subfamily J member 9 [K05002]
POMC (102748346): proopiomelanocortin [K05228]
SRC (102734775): proto-oncogene tyrosine-protein kinase Src isoform X3 [K05704; EC 2.7.10.2]
PLCB1 (102736489): 1-phosphatidylinositol 4,5-bisphosphate phosphodiesterase beta-1 [K05858; EC 3.1.4.11]
PLCB2 (102739019): 1-phosphatidylinositol 4,5-bisphosphate phosphodiesterase beta-2 isoform X1 [K05858; EC 3.1.4.11]
PLCB3 (102750198): 1-phosphatidylinositol 4,5-bisphosphate phosphodiesterase beta-3 [K05858; EC 3.1.4.11]
PLCB4 (102751213): 1-phosphatidylinositol 4,5-bisphosphate phosphodiesterase beta-4 [K05858; EC 3.1.4.11]
CREB1 (102748542): cyclic AMP-responsive element-binding protein 1 isoform X1 [K05870]
102730196: protein kinase C delta type [K06068; EC 2.7.11.13]
PRKCD (102751076): protein kinase C delta type [K06068; EC 2.7.11.13]
SHC1 (102738885): SHC-transforming protein 1 [K06279]
KRT35 (102742138): keratin, type I cuticular Ha5 [K07604]
KRT18 (102743845): keratin, type I cytoskeletal 18 [K07604]
KRT36 (102745607): keratin, type I cuticular Ha6 [K07604]
102745862: keratin, type I cuticular Ha1-like [K07604]
KRT23 (102746219): keratin, type I cytoskeletal 23 [K07604]
102746826: LOW QUALITY PROTEIN: keratin, type I cytoskeletal 42-like [K07604]
102748286: LOW QUALITY PROTEIN: keratin, type I cytoskeletal 27 [K07604]
KRT10 (102748590): keratin, type I cytoskeletal 10 [K07604]
KRT39 (102748892): keratin, type I cytoskeletal 39 [K07604]
KRAS (102727145): GTPase KRas [K07827]
NRAS (102746431): GTPase NRas [K07828]
ADCY1 (102739347): adenylate cyclase type 1 [K08041; EC 4.6.1.1]
ADCY3 (102741598): adenylate cyclase type 3 [K08043; EC 4.6.1.1]
102729355: adenylate cyclase type 4-like isoform X1 [K08044; EC 4.6.1.1]
ADCY4 (102750941): adenylate cyclase type 4 [K08044; EC 4.6.1.1]
ADCY6 (102734024): adenylate cyclase type 6 isoform X1 [K08046; EC 4.6.1.1]
ADCY7 (102732736): adenylate cyclase type 7 isoform X1 [K08047; EC 4.6.1.1]
ADCY8 (102733005): adenylate cyclase type 8-like [K08048; EC 4.6.1.1]
ADCY9 (102728665): adenylate cyclase type 9 [K08049; EC 4.6.1.1]
HBEGF (102728810): proheparin-binding EGF-like growth factor isoform X2 [K08523]
RARA (102733025): retinoic acid receptor alpha [K08527]
ESR1 (102743496): estrogen receptor [K08550]
ESR2 (102739937): estrogen receptor beta [K08551]
PGR (102730625): progesterone receptor [K08556]
TGFA (102738528): protransforming growth factor alpha isoform X1 [K08774]
CREB3L2 (102735888): cyclic AMP-responsive element-binding protein 3-like protein 2 [K09048]
CREB3 (102743115): cyclic AMP-responsive element-binding protein 3 isoform X1 [K09048]
CREB3L4 (102744352): cyclic AMP-responsive element-binding protein 3-like protein 4 isoform X1 [K09048]
CREB3L3 (102746287): cyclic AMP-responsive element-binding protein 3-like protein 3 isoform X2 [K09048]
CREB3L1 (102750583): cyclic AMP-responsive element-binding protein 3-like protein 1 [K09048]
ATF6B (102746490): cyclic AMP-dependent transcription factor ATF-6 beta [K09049]
NCOA1 (102739512): nuclear receptor coactivator 1 isoform X2 [K09101; EC 2.3.1.48]
HSP90B1 (102748081): heat shock protein 90kDa beta [K09487]
FKBP5 (102748771): peptidyl-prolyl cis-trans isomerase FKBP5 [K09571; EC 5.2.1.8]
FKBP4 (102749643): peptidyl-prolyl cis-trans isomerase FKBP4 [K09571; EC 5.2.1.8]
NCOA2 (102736547): nuclear receptor coactivator 2 [K11255]
NCOA3 (102736098): nuclear receptor coactivator 3 isoform X1 [K11256; EC 2.3.1.48]
NOS3 (102740880): nitric oxide synthase, endothelial [K13242; EC 1.14.13.39]
102741156: nitric oxide synthase, endothelial-like [K13242; EC 1.14.13.39]
SHC2 (102727078): SHC-transforming protein 2 [K17447]
SHC3 (102739229): SHC-transforming protein 3 [K17448]
SHC4 (102732584): SHC-transforming protein 4 [K17449]
EBAG9 (102740552): estrogen receptor-binding fragment-associated gene 9 protein [K22455]
TFF1 (115937338): trefoil factor 1 [K22456]
GREB1 (102746898): growth regulating estrogen receptor binding 1 [K27477]

The pathway described above: Estrogen signaling pathway - Leptonychotes weddellii (Weddell seal)
KEGG pathway lww04915
Class: Organismal Systems > Endocrine system

Estrogens are steroid hormones that regulate a plethora of physiological processes in mammals, including reproduction, cardiovascular protection, bone integrity, cellular homeostasis, and behavior. Estrogen mediates its cellular actions through two signaling pathways classified as "nuclear-initiated steroid signaling" and "membrane-initiated steroid signaling". In the "nuclear" pathway, estrogen binds either ERalpha or ERbeta, which in turn translocates to the nucleus, binds DNA at ERE elements and activates the expression of ERE-dependent genes. In "membrane" pathway, Estrogen can exert its actions through a subpopulation of ER at the plasma membrane (mER) or novel G-protein coupled E2 receptors (GPER). Upon activation of these receptors various signaling pathways (i.e. Ca2+, cAMP, protein kinase cascades) are rapidly activated and ultimately influence downstream transcription factors.
